Organism: Klebsiella pneumoniae subsp. ozaenae. Proteins placed by automatic annotation (unreviewed entries).

Sub-pathway: CMP-3-deoxy-D-manno-octulosonate from 3-deoxy-D-manno-octulosonate and CTP
Step 1 of 1: 3-deoxy-manno-octulosonate cytidylyltransferase (EC 2.7.7.38). Genes: kdsB (NCTC5050_05379, A0A377ZZF8)
  3-deoxy-alpha-D-manno-oct-2-ulosonate + CTP = CMP-3-deoxy-beta-D-manno-octulosonate + diphosphate [RHEA:23448]

Pathway: CMP-3-deoxy-D-manno-octulosonate biosynthesis (nucleotide-sugar biosynthesis) in Klebsiella pneumoniae subsp. ozaenae.
